# Csmd3
Organism: Mus musculus (translated from human by orthology)
Identifier: Q80T79
Protein name: CUB and sushi domain-containing protein 3

Regulation collected from pathway and interaction resources:
1. E2f4 (Transcription factor E2F4) regulates transcription of Csmd3 [HTRIdb; PMID 17531812]
2. Foxp3 (Forkhead box protein P3) regulates transcription of Csmd3 [HTRIdb; PMID 20554955]